Selenocysteinyl-tRNA(Sec) biosynthesis in Desulforhopalus singaporensis

Class: Aminoacyl-tRNA biosynthesis. Proteins placed by automatic annotation (unreviewed entries).

Sub-pathway: L-seryl-tRNA(Sec) from L-serine and tRNA(Sec)
Step 1 of 1: serine--tRNA ligase (EC 6.1.1.11). Genes: serS (SAMN05660330_00991, A0A1H0M683)
  tRNA(Sec) + L-serine + ATP = L-seryl-tRNA(Sec) + AMP + diphosphate + H(+) [RHEA:42580]
  tRNA(Ser) + L-serine + ATP = L-seryl-tRNA(Ser) + AMP + diphosphate + H(+) [RHEA:12292]

Sub-pathway: selenocysteinyl-tRNA(Sec) from L-seryl-tRNA(Sec) (bacterial route)
Step 1 of 1: L-seryl-tRNA(Sec) selenium transferase (EC 2.9.1.1). Genes: selA (SAMN05660330_03429, A0A1H0U7M6)
  L-seryl-tRNA(Sec) + selenophosphate + H(+) = L-selenocysteinyl-tRNA(Sec) + phosphate [RHEA:22728]
